Formaldehyde degradation in Rhodopirellula islandica

Class: One-carbon metabolism. Proteins placed by automatic annotation (unreviewed entries).

Sub-pathway: formate from formaldehyde (H(4)MPT route)
Step 3 of 5: methenyltetrahydromethanopterin cyclohydrolase (EC 3.5.4.27). Genes: mch (RISK_005835, A0A0J1B5R7)
  5,10-methenyl-5,6,7,8-tetrahydromethanopterin + H2O = N(5)-formyl-5,6,7,8-tetrahydromethanopterin + H(+) [RHEA:19053]
Step 4 of 5: formylmethanofuran--tetrahydromethanopterin N-formyltransferase (EC 2.3.1.101). Genes: ffsA (RISK_006841, A0A0J1B3B9)
  N-formylmethanofuran + 5,6,7,8-tetrahydromethanopterin + H(+) = N(5)-formyl-5,6,7,8-tetrahydromethanopterin + methanofuran [RHEA:18061]
